L-proline degradation into L-glutamate in Vibrio nigripulchritudo

Class: Amino-acid degradation. Proteins placed by automatic annotation (unreviewed entries).

Sub-pathway: L-glutamate from L-proline
Step 2 of 2: L-glutamate gamma-semialdehyde dehydrogenase (EC 1.2.1.88); proline dehydrogenase (EC 1.5.5.2). Genes: putA (VIBNI_B0039, U4KHV4)
  L-glutamate 5-semialdehyde + NAD(+) + H2O = L-glutamate + NADH + 2 H(+) [RHEA:30235]
  L-proline + a quinone = (S)-1-pyrroline-5-carboxylate + a quinol + H(+) [RHEA:23784]
